# Vitamin digestion and absorption - Trachemys scripta elegans (red-eared slider)
KEGG pathway tst04977
Organism: Trachemys scripta elegans (red-eared slider) (Eukaryotes > Animals > Reptiles > Testudines)
Genes are placed on KEGG's reference pathway by orthology. The organism may not use every step.
Class: Organismal Systems > Digestive system

Interactions and regulation (reference wiring, genes placed by orthology)
* Key: -> activation, -| inhibition, => induced expression, =| repressed expression, --- binding, -+- dissociation, ..> indirect effect, -/- lost interaction, ... state change.
* CUBN --- AMN
* Cyanocobalamin/Methylcobalamin/Cobamide coenzyme --- the complex of 117876554 [CBLIF] + CUBN
* 117876554 [CBLIF] --- Cyanocobalamin/Methylcobalamin/Cobamide coenzyme
* 117876554 [CBLIF] -+- Cyanocobalamin/Methylcobalamin/Cobamide coenzyme
* Cyanocobalamin/Methylcobalamin/Cobamide coenzyme --- MMACHC
* TCN2 --- Cyanocobalamin/Methylcobalamin/Cobamide coenzyme
* Retinol --- RBP2

Genes
* LRAT (117877603): lecithin retinol acyltransferase [K00678; EC 2.3.1.135]
* BTD (117872360): biotinidase isoform X1 [K01435; EC 3.5.1.12]
* 117883493: multidrug resistance-associated protein 1 isoform X1 [K05665; EC 7.6.2.3]
* ABCD4 (117876403): ATP-binding cassette sub-family D member 4 isoform X1 [K05678; EC 7.6.2.8]
* APOA1 (117868602): apolipoprotein A-I [K08757]
* SCARB1 (117888034): scavenger receptor class B member 1 [K13885]
* 117881002: inactive pancreatic lipase-related protein 1-like [K14073; EC 3.1.1.3]
* APOB (117875343): apolipoprotein B [K14462]
* FOLH1B (117871229): putative N-acetylated-alpha-linked acidic dipeptidase isoform X1 [K14592; EC 3.4.17.21]
* SLC19A1 (117885064): LOW QUALITY PROTEIN: reduced folate transporter [K14609]
* SLC19A3 (117883351): thiamine transporter 2 isoform X1 [K14610]
* SLC19A2 (117887236): thiamine transporter 1 [K14610]
* SLC23A1 (117881457): solute carrier family 23 member 1 [K14611]
* 117881721: solute carrier family 23 member 1-like [K14611]
* SLC46A1 (117867731): proton-coupled folate transporter [K14613]
* 117876554: gastric intrinsic factor [K14615]
* CUBN (117872166): cubilin [K14616]
* LMBRD1 (117875196): LMBR1 domain-containing protein 1 [K14617]
* MMACHC (117881958): methylmalonic aciduria and homocystinuria type C protein isoform X1 [K14618; EC 1.16.1.6, 2.5.1.151]
* TCN2 (117888058): transcobalamin-2 [K14619]
* 117871698: riboflavin transporter 2-like [K14620]
* SLC52A3 (117885883): solute carrier family 52, riboflavin transporter, member 3 [K14620]
* PLB1 (117874544): phospholipase B1, membrane-associated [K14621; EC 3.1.1.4, 3.1.1.5]
* RBP2 (117882982): retinol binding protein 2 [K14622]
* AMN (117877421): protein amnionless [K18259]
